# RNA polymerase - Corynebacterium wankanglinii
KEGG pathway cwk03020
Organism: Corynebacterium wankanglinii (Prokaryotes > Bacteria > Actinomycetota > Corynebacterium)
Derived from the reference map by orthology, which does not show that the pathway is active here.
Class: Genetic Information Processing > Transcription

[Genes]
- IA203_02265: DNA-directed RNA polymerase subunit beta [K03043; EC 2.7.7.6]
- IA203_02270: DNA-directed RNA polymerase subunit beta' [K03046; EC 2.7.7.6]
- IA203_02530: DNA-directed RNA polymerase subunit alpha [K03040; EC 2.7.7.6]
- IA203_06935: DNA-directed RNA polymerase subunit omega [K03060; EC 2.7.7.6]
